Phospholipid metabolism in Jannaschia helgolandensis

Class: Lipid metabolism. Proteins placed by automatic annotation (unreviewed entries).

Member: acyl phosphate:glycerol-3-phosphate acyltransferase (EC 2.3.1.275). Genes: plsY (SAMN04488526_0075, A0A1H7FF27)
  an acyl phosphate + sn-glycerol 3-phosphate = a 1-acyl-sn-glycero-3-phosphate + phosphate [RHEA:34075]
Member: phosphate acyltransferase (EC 2.3.1.274). Genes: plsX (SAMN04488526_2159, A0A1H7N413)
  a fatty acyl-[ACP] + phosphate = an acyl phosphate + holo-[ACP] [RHEA:42292]
